Glycerol fermentation in Saitoella complicata NRRL Y-17804

Class: Polyol metabolism. Proteins placed by automatic annotation (unreviewed entries).

Sub-pathway: glycerone phosphate from glycerol (oxidative route)
Step 2 of 2: glycerone kinase (EC 2.7.1.29); triokinase (EC 2.7.1.28). Genes: G7K_5284-t1 (A0A0E9NMZ5)
  dihydroxyacetone + ATP = dihydroxyacetone phosphate + ADP + H(+) [RHEA:15773]
  D-glyceraldehyde + ATP = D-glyceraldehyde 3-phosphate + ADP + H(+) [RHEA:13941]
